Organism: Klebsiella pneumoniae IS43. Proteins placed by automatic annotation (unreviewed entries).

Sub-pathway: protoheme from protoporphyrin-IX
Step 1 of 1: protoporphyrin ferrochelatase (EC 4.98.1.1); coproporphyrin ferrochelatase (EC 4.99.1.9). Genes: W1DMJ6
  heme b + 2 H(+) = protoporphyrin IX + Fe(2+) [RHEA:22584]
  Fe-coproporphyrin III + 2 H(+) = coproporphyrin III + Fe(2+) [RHEA:49572]

Not placed at a step:
Other members. Genes: W1DM48

Pathway: protoheme biosynthesis (porphyrin-containing compound metabolism) in Klebsiella pneumoniae IS43.
